# Valine, leucine and isoleucine degradation - Azorhizobium caulinodans
KEGG pathway azc00280
Organism: Azorhizobium caulinodans (Prokaryotes > Bacteria > Alphaproteobacteria > Azorhizobium)
Projected from a reference pathway through KEGG orthologs, so not all of it need apply to this organism.
Class: Metabolism > Amino acid metabolism

Propanoyl-CoA metabolism, propanoyl-CoA => succinyl-CoA (module M00741, complete in this genome)
1. Propanoyl-CoA => (S)-Methylmalonyl-CoA. ATP + Propanoyl-CoA + HCO3- <=> ADP + Orthophosphate + (S)-Methylmalonyl-CoA (R01859, EC 6.4.1.3). Catalysed by propionyl-CoA carboxylase alpha subunit: AZC_1774; propionyl-CoA carboxylase beta subunit: AZC_1775.
2. (S)-Methylmalonyl-CoA <=> (R)-Methylmalonyl-CoA. (R)-Methylmalonyl-CoA <=> (S)-Methylmalonyl-CoA (R02765, EC 5.1.99.1). Catalysed by methylmalonyl-CoA/ethylmalonyl-CoA epimerase: AZC_1684.
3. (R)-Methylmalonyl-CoA <=> Succinyl-CoA (R00833, EC 5.4.99.2). Catalysed by methylmalonyl-CoA mutase: AZC_1772, AZC_1773.

Leucine degradation, leucine => acetoacetate + acetyl-CoA (module M00036, partly present)
1. L-Leucine <=> 4-Methyl-2-oxopentanoate. L-Leucine + 2-Oxoglutarate <=> 4-Methyl-2-oxopentanoate + L-Glutamate (R01090, EC 2.6.1.42). Catalysed by branched-chain amino acid aminotransferase: AZC_3972.
2. 4-Methyl-2-oxopentanoate + Enzyme N6-(lipoyl)lysine => [Dihydrolipoyllysine-residue (2-methylpropanoyl)transferase] S-(3-methylbutanoyl)dihydrolipoyllysine. Reaction R07601 then R07602. No gene is listed for this step.
3. [Dihydrolipoyllysine-residue (2-methylpropanoyl)transferase] S-(3-methylbutanoyl)dihydrolipoyllysine => 3-Methylbutanoyl-CoA + Enzyme N6-(dihydrolipoyl)lysine. Reaction R04097. No gene is listed for this step.
4. Enzyme N6-(dihydrolipoyl)lysine => Enzyme N6-(lipoyl)lysine. Enzyme N6-(dihydrolipoyl)lysine + NAD+ <=> Enzyme N6-(lipoyl)lysine + NADH + H+ (R07618, EC 1.8.1.4). Catalysed by dihydrolipoyl dehydrogenase: AZC_4009, lpdA (AZC_1746).
5. From the product of step 3: 3-Methylbutanoyl-CoA => 3-Methylcrotonyl-CoA. 3-Methylbutanoyl-CoA + FAD <=> 3-Methylcrotonyl-CoA + FADH2 (R04095, EC 1.3.8.4, 1.3.8.7). Catalysed by acyl-CoA dehydrogenase: AZC_3187, AZC_4426, AZC_2509; isovaleryl-CoA dehydrogenase: AZC_2833.
6. 3-Methylcrotonyl-CoA => 3-Methylglutaconyl-CoA. ATP + 3-Methylcrotonyl-CoA + HCO3- <=> ADP + Orthophosphate + 3-Methylglutaconyl-CoA (R04138, EC 6.4.1.4). Catalysed by 3-methylcrotonyl-CoA carboxylase alpha subunit: AZC_4593; 3-methylcrotonyl-CoA carboxylase beta subunit: AZC_4591.
7. 3-Methylglutaconyl-CoA <=> (S)-3-Hydroxy-3-methylglutaryl-CoA. (S)-3-Hydroxy-3-methylglutaryl-CoA <=> 3-Methylglutaconyl-CoA + H2O (R02085, EC 4.2.1.18). Catalysed by methylglutaconyl-CoA hydratase: AZC_4592.
8. (S)-3-Hydroxy-3-methylglutaryl-CoA => Acetoacetate. (S)-3-Hydroxy-3-methylglutaryl-CoA <=> Acetyl-CoA + Acetoacetate (R01360, EC 4.1.3.4). Catalysed by hydroxymethylglutaryl-CoA lyase: AZC_1996.

Further reactions
(S)-2-Methylbutanoyl-CoA => 2-Methylbut-2-enoyl-CoA. (S)-2-Methylbutanoyl-CoA + Acceptor <=> 2-Methylbut-2-enoyl-CoA + Reduced acceptor (R03172, EC 1.3.8.7). Catalysed by acyl-CoA dehydrogenase: AZC_3187, AZC_4426, AZC_2509.
2-Methylbut-2-enoyl-CoA => (2S,3S)-3-Hydroxy-2-methylbutanoyl-CoA. (2S,3S)-3-Hydroxy-2-methylbutanoyl-CoA <=> 2-Methylbut-2-enoyl-CoA + H2O (R04204, EC 4.2.1.17). Catalysed by enoyl-CoA hydratase: AZC_0802.
2-Methylacetoacetyl-CoA => Propanoyl-CoA + Acetyl-CoA. Propanoyl-CoA + Acetyl-CoA <=> CoA + 2-Methylacetoacetyl-CoA (R00927, EC 2.3.1.16). Catalysed by acetyl-CoA acyltransferase: AZC_2972.
Acetyl-CoA <=> Acetoacetyl-CoA. 2 Acetyl-CoA <=> CoA + Acetoacetyl-CoA (R00238, EC 2.3.1.16, 2.3.1.9). Catalysed by acetyl-CoA C-acetyltransferase: AZC_0306, AZC_4535, AZC_2875, AZC_3903; acetyl-CoA acyltransferase: AZC_2972.
2-Methylpropanoyl-CoA => 2-Methylprop-2-enoyl-CoA. 2-Methylpropanoyl-CoA + Acceptor <=> 2-Methylprop-2-enoyl-CoA + Reduced acceptor (R02661, EC 1.3.8.7). Catalysed by acyl-CoA dehydrogenase: AZC_3187, AZC_4426, AZC_2509.
2-Methylprop-2-enoyl-CoA => (S)-3-Hydroxyisobutyryl-CoA. 2-Methylprop-2-enoyl-CoA + H2O <=> (S)-3-Hydroxyisobutyryl-CoA (R04224, EC 4.2.1.17). Catalysed by enoyl-CoA hydratase: AZC_0802.
(S)-3-Hydroxyisobutyrate <=> (S)-Methylmalonate semialdehyde. (S)-3-Hydroxyisobutyrate + NAD+ <=> (S)-Methylmalonate semialdehyde + NADH + H+ (R05066, EC 1.1.1.31). Catalysed by 3-hydroxyisobutyrate dehydrogenase: AZC_0577, AZC_2905.
(S)-Methylmalonate semialdehyde => Methylmalonate. (S)-Methylmalonate semialdehyde + NAD+ + H2O <=> Methylmalonate + NADH + H+ (R03869, EC 1.2.1.3). Catalysed by aldehyde dehydrogenase (NAD+): AZC_1789, AZC_2036, AZC_2904.
Methylmalonate => (R)-Methylmalonyl-CoA. Methylmalonate + CoA + ATP <=> (R)-Methylmalonyl-CoA + AMP + Diphosphate (R03383, EC 6.2.1.-). Catalysed by malonyl-CoA/methylmalonyl-CoA synthetase: AZC_3298.
3-Methylcrotonyl-CoA <=> 3-Hydroxyisovaleryl-CoA. 3-Hydroxyisovaleryl-CoA <=> 3-Methylcrotonyl-CoA + H2O (R04137, EC 4.2.1.17). Catalysed by enoyl-CoA hydratase: AZC_0802.
Acetoacetate => Acetoacetyl-CoA. ATP + Acetoacetate + CoA <=> AMP + Diphosphate + Acetoacetyl-CoA (R01357, EC 6.2.1.16). Catalysed by acetoacetyl-CoA synthetase: AZC_2243.
L-Valine <=> 3-Methyl-2-oxobutanoic acid. L-Valine + 2-Oxoglutarate <=> 3-Methyl-2-oxobutanoic acid + L-Glutamate (R01214, EC 2.6.1.42). Catalysed by branched-chain amino acid aminotransferase: AZC_3972.
2-Methyl-3-oxopropanoate => Propanoyl-CoA. 2-Methyl-3-oxopropanoate + CoA + NAD+ <=> Propanoyl-CoA + CO2 + NADH + H+ (R00922, EC 1.2.1.27). Catalysed by malonate-semialdehyde dehydrogenase (acetylating) / methylmalonate-semialdehyde dehydrogenase: AZC_4119, AZC_0575.
L-Isoleucine <=> (S)-3-Methyl-2-oxopentanoic acid. L-Isoleucine + 2-Oxoglutarate <=> (S)-3-Methyl-2-oxopentanoic acid + L-Glutamate (R02199, EC 2.6.1.42). Catalysed by branched-chain amino acid aminotransferase: AZC_3972.
L-3-Aminoisobutanoate <=> (S)-Methylmalonate semialdehyde. L-Alanine + (S)-Methylmalonate semialdehyde <=> Pyruvate + L-3-Aminoisobutanoate (R04187, EC 2.6.1.18). Catalysed by beta-alanine--pyruvate transaminase: AZC_0729.
L-3-Aminoisobutanoate <=> (S)-Methylmalonate semialdehyde. L-3-Aminoisobutanoate + 2-Oxoglutarate <=> (S)-Methylmalonate semialdehyde + L-Glutamate (R04188, EC 2.6.1.22). Catalysed by 4-aminobutyrate aminotransferase / (S)-3-amino-2-methylpropionate transaminase / 5-aminovalerate transaminase: AZC_1645, AZC_3990.

Modules complete in this genome
Propanoyl-CoA metabolism, propanoyl-CoA => succinyl-CoA (M00741)
